Organism: Aegilops tauschii
Source: MapMan bin assignment (PLAZA 5.0)

Genes assigned to this bin (1):
- AET6Gv20748300

MapMan bin: Lipid metabolism > phytosterol biosynthesis > phytosterol esterification > phospholipid:sterol acyltransferase
Identifier: 5.5.4.1
Parent bin: Lipid metabolism > phytosterol biosynthesis > phytosterol esterification
